A KEGG organism pathway
Organism: Rhodococcus antarcticus (Prokaryotes > Bacteria > Actinomycetota > Rhodococcus)
Derived from the reference map by orthology, which does not show that the pathway is active here.

[Genes]
  RHODO2019_16380: peptidylprolyl isomerase [K03767; EC 5.2.1.8]

Name of this pathway: Viral life cycle - HIV-1 - Rhodococcus antarcticus
KEGG pathway rant03250
Class: Genetic Information Processing > Information processing in viruses
